Organism: Zostera marina
Source: MapMan bin assignment (PLAZA 5.0)

Genes assigned to this bin (1):
- Zosma06g18520

MapMan bin: Lipid metabolism > lipid trafficking > endoplasmic reticulum-plastid lipid transfer > TGD lipid importer complex > substrate binding component TGD2
Identifier: 5.8.2.2.2
Parent bin: Lipid metabolism > lipid trafficking > endoplasmic reticulum-plastid lipid transfer > TGD lipid importer complex
